NAD(+) biosynthesis in Marinicauda pacifica

Class: Cofactor biosynthesis. Proteins placed by automatic annotation (unreviewed entries).

Sub-pathway: iminoaspartate from L-aspartate (oxidase route)
Step 1 of 1: L-aspartate oxidase (EC 1.4.3.16). Genes: E5162_02410 (A0A4S2HDS4)
  L-aspartate + O2 = iminosuccinate + H2O2 [RHEA:25876]

Sub-pathway: quinolinate from L-kynurenine
Step 2 of 3: kynureninase (EC 3.7.1.3). Genes: E5162_09025 (A0A4S2HBP3)
  3-hydroxy-L-kynurenine + H2O = 3-hydroxyanthranilate + L-alanine + H(+) [RHEA:25143]
  L-kynurenine + H2O = anthranilate + L-alanine + H(+) [RHEA:16813]

Sub-pathway: quinolinate from iminoaspartate
Step 1 of 1: quinolinate synthase (EC 2.5.1.72). Genes: nadA (E5162_02415, A0A4S2HFU7)
  iminosuccinate + dihydroxyacetone phosphate = quinolinate + phosphate + 2 H2O + H(+) [RHEA:25888]

Sub-pathway: nicotinate D-ribonucleotide from quinolinate
Step 1 of 1: nicotinate-nucleotide diphosphorylase (carboxylating) (EC 2.4.2.19). Genes: nadC (E5162_02405, A0A4S2HE59)
  nicotinate beta-D-ribonucleotide + CO2 + diphosphate = quinolinate + 5-phospho-alpha-D-ribose 1-diphosphate + 2 H(+) [RHEA:12733]

Sub-pathway: deamido-NAD(+) from nicotinate D-ribonucleotide
Step 1 of 1: nicotinate-nucleotide adenylyltransferase (EC 2.7.7.18). Genes: nadD (E5162_11625, A0A4S2HA31)
  nicotinate beta-D-ribonucleotide + ATP + H(+) = deamido-NAD(+) + diphosphate [RHEA:22860]

Sub-pathway: NAD(+) from deamido-NAD(+) (L-Gln route)
Step 1 of 1: NAD(+) synthase (glutamine-hydrolyzing) (EC 6.3.5.1). Genes: nadE (E5162_10710, A0A4V6RF80)
  deamido-NAD(+) + L-glutamine + ATP + H2O = L-glutamate + AMP + diphosphate + NAD(+) + H(+) [RHEA:24384]

Not placed at a step:
Other members. Genes: E5162_14355 (A0A4S2H5F8)
